Cell wall organisation > sporopollenin > exine wall formation
Anthoceros agrestis, MapMan bin assignment (PLAZA 5.0)

Identifier: 21.8.3
Parent bin: Cell wall organisation > sporopollenin
Child terms with annotated genes: Cell wall organisation > sporopollenin > exine wall formation > exine patterning factor (DEX1) (1); Cell wall organisation > sporopollenin > exine wall formation > exine patterning factor (NEF1) (1); Cell wall organisation > sporopollenin > exine wall formation > primexine deposition factor (NPU) (2)

Cell wall organisation > sporopollenin > exine wall formation > exine patterning factor (DEX1) (1):
- AagrBONN_evm.TU.Sc2ySwM_369.563

Cell wall organisation > sporopollenin > exine wall formation > exine patterning factor (NEF1) (1):
- AagrBONN_evm.TU.Sc2ySwM_228.3500

Cell wall organisation > sporopollenin > exine wall formation > primexine deposition factor (NPU) (2):
- AagrBONN_evm.TU.Sc2ySwM_344.2622
- AagrBONN_evm.TU.Sc2ySwM_344.2624
